L-arginine degradation via ADI pathway in Rahnella contaminans

Class: Amino-acid degradation. Proteins placed by automatic annotation (unreviewed entries).

Sub-pathway: carbamoyl phosphate from L-arginine
Step 1 of 2: arginine deiminase (EC 3.5.3.6). Genes: arcA (GW579_20175, A0A6M2B7S1)
  L-arginine + H2O = L-citrulline + NH4(+) [RHEA:19597]
